EMBL GEMs Paracoccus aminophilus JCM 7686: Vitamins and Cofactor Biosynthesis
Organism: Paracoccus aminophilus JCM 7686
4 reactions and 4 genes.
The model file names no subsystems; reactions are grouped by the subsystem or pathway that their identifiers have in BiGG, VMH, KEGG or MetaCyc, so a group may be only a fragment of its pathway.

1. Acyl Carrier Protein Synthase (ACPS), EC 3.6.1.-
   Coenzyme A + H2O => 2 H+ + Pantetheine 4'-phosphate + Adenosine 3',5'-bisphosphate  (cytosol)
   Genes: WP_020951651.1

2. Oxygen Independent coproporphyrinogen-III oxidase (CPPPGOAN2)
   2 S-Adenosyl-L-methionine + Coproporphyrinogen III + 2 Nicotinamide adenine dinucleotide phosphate - reduced + 2 Ferredoxin (oxidized form 4:2) => 2 CO2 + 2 5'-Deoxyadenosine + 2 H+ + 2 L-Methionine + 2 Nicotinamide adenine dinucleotide phosphate + Protoporphyrinogen IX + 2 Ferredoxin (reduced form 4:2)  (cytosol)
   Genes: WP_020948833.1

3. 5,10-methylenetetrahydrofolate reductase (FADH2) (MTHFR), EC 1.7.99.5
   Flavin adenine dinucleotide reduced + H+ + 5,10-Methylenetetrahydrofolate => 5-Methyltetrahydrofolate + Flavin adenine dinucleotide oxidized  (cytosol)
   Genes: WP_020950766.1

4. Phosphopantothenate-cysteine ligase (PPNCL), EC 6.3.2.5
   D-4'-Phosphopantothenate + CTP + L-Cysteine => N-((R)-4-Phosphopantothenoyl)-L-cysteine + CDP + H+ + Phosphate  (cytosol)
   Genes: WP_020950756.1

Genes: WP_020951651.1, WP_020948833.1, WP_020950766.1, WP_020950756.1